Pathway: Phenylalanine metabolism - Roseimaritima multifibrata
KEGG pathway rml00360
Organism: Roseimaritima multifibrata (Prokaryotes > Bacteria > Planctomycetota > Roseimaritima)
Projected from a reference pathway through KEGG orthologs, so not all of it need apply to this organism.
Class: Metabolism > Amino acid metabolism

Reactions:
  Phenylacetic acid => Phenylacetyl-CoA. ATP + Phenylacetic acid + CoA <=> AMP + Diphosphate + Phenylacetyl-CoA (R02539, EC 6.2.1.30). Catalysed by phenylacetate-CoA ligase: paaK (FF011L_08240).
  Phenylpyruvate <=> L-Phenylalanine. L-Phenylalanine + 2-Oxoglutarate <=> Phenylpyruvate + L-Glutamate (R00694, EC 2.6.1.57, 2.6.1.9). Catalysed by histidinol-phosphate aminotransferase: hisC (FF011L_35940); aromatic-amino-acid transaminase: aspC_1 (FF011L_11540).
  D-Phenylalanine => Phenylpyruvate. D-Phenylalanine + H2O + Quinone <=> Phenylpyruvate + Ammonia + Hydroquinone (R01374, EC 1.4.5.1). Catalysed by D-amino-acid dehydrogenase: dadA (FF011L_16010).
  L-Phenylalanine => 2-Phenylacetamide. L-Phenylalanine + Oxygen <=> 2-Phenylacetamide + CO2 (R00698, EC 1.11.1.21). Catalysed by catalase-peroxidase: katG (FF011L_34690).
